Organism: Galdieria sulphuraria
Source: MapMan bin assignment (Mercator4 X4, Ensembl Plants 39)

Genes assigned to this bin (1):
- Gasu_56690 (uncharacterized protein)

MapMan bin: Chromatin organisation > histone chaperone activities > NASP-type histone chaperone
Identifier: 12.2.5
Parent bin: Chromatin organisation > histone chaperone activities
